L-serine biosynthesis in Aureimonas ureilytica

Class: Amino-acid biosynthesis. Proteins placed by automatic annotation (unreviewed entries).

Sub-pathway: L-serine from 3-phospho-D-glycerate
Step 1 of 3: phosphoglycerate dehydrogenase (EC 1.1.1.95); 2-oxoglutarate reductase (EC 1.1.1.399). Genes: NS365_13555 (A0A175RCJ0)
  (2R)-3-phosphoglycerate + NAD(+) = 3-phosphooxypyruvate + NADH + H(+) [RHEA:12641]
  (R)-2-hydroxyglutarate + NAD(+) = 2-oxoglutarate + NADH + H(+) [RHEA:49612]
Step 2 of 3: phosphoserine transaminase (EC 2.6.1.52). Genes: NS365_13560 (A0A175R9V5)
  O-phospho-L-serine + 2-oxoglutarate = 3-phosphooxypyruvate + L-glutamate [RHEA:14329]
Step 3 of 3: phosphoserine phosphatase (EC 3.1.3.3). Genes: NS365_12685 (A0A175RMP6)
  O-phospho-D-serine + H2O = D-serine + phosphate [RHEA:24873]
  O-phospho-L-serine + H2O = L-serine + phosphate [RHEA:21208]
